UDP-N-acetyl-alpha-D-glucosamine biosynthesis in Streptomyces yokosukanensis

Class: Nucleotide-sugar biosynthesis. Proteins placed by automatic annotation (unreviewed entries).

Sub-pathway: UDP-N-acetyl-alpha-D-glucosamine from N-acetyl-alpha-D-glucosamine 1-phosphate
Step 1 of 1: UDP-N-acetylglucosamine diphosphorylase (EC 2.7.7.23); glucosamine-1-phosphate N-acetyltransferase (EC 2.3.1.157). Genes: glmU (AQI95_12215, A0A117Q3V7)
  N-acetyl-alpha-D-glucosamine 1-phosphate + UTP + H(+) = UDP-N-acetyl-alpha-D-glucosamine + diphosphate [RHEA:13509]
  alpha-D-glucosamine 1-phosphate + acetyl-CoA = N-acetyl-alpha-D-glucosamine 1-phosphate + CoA + H(+) [RHEA:13725]
